MapMan bin: Protein modification > lipidation > glycophosphatidylinositol (GPI) anchor addition > GPI pre-assembly > N-acetylglucosaminyl-phosphatidylinositol de-N-acetylase (PIG-L)
Species: Micromonas commoda
Database: MapMan bin assignment (PLAZA 5.0)
Identifier: 18.3.4.1.2
Parent bin: Protein modification > lipidation > glycophosphatidylinositol (GPI) anchor addition > GPI pre-assembly

Genes assigned to this bin (1):
- MCO09G807
